Metabolism of other amino acids in Haemonchus contortus
Subsystem of Haecon_GEMv07 (haecon-GEM), a genome-scale metabolic model of Haemonchus contortus. It holds 19 reactions and 12 genes.

1. ATP:selenate adenylyltransferase (MAR07128)
   ATP + H+ + selenate → adenylylselenate + PPi  (cytosol)
   Genes: V3C99_009343

2. ATP:adenylylsulfate 3'-phosphotransferase (MAR07129)
   adenylylselenate + ATP → 3-phosphoadenylylselenate + ADP + H+  (cytosol)
   Genes: V3C99_009343

3. MAR07130
   3-phosphoadenylylselenate + NADPH → H+ + NADP+ + PAP + selenite  (cytosol)

4. hydrogen selenide:NADP+ oxidoreductase (MAR07131)
   4 H+ + 3 NADPH + selenite ⇌ 3 H2O + 3 NADP+ + selenide  (cytosol)
   Genes: V3C99_001116 or V3C99_009732

5. ATP:selenide, water phosphotransferase (MAR07132)
   ATP + H2O + selenide → AMP + Pi + selenophosphate  (cytosol)
   Genes: V3C99_009248

6. L-selenocysteine selenide-lyase (L-alanine-forming) (MAR07133)
   alanine + H+ + pyridoxal-phosphate + selenide ⇌ pyridoxine-phosphate + selenocysteine  (cytosol)
   Genes: V3C99_011220

7. Selenocystathionine Lysteine-lyase (deaminating) (MAR07134)
   H2O + selenocystathionine ⇌ 2-oxobutyrate + H+ + NH3 + selenocysteine  (cytosol)
   Genes: V3C99_012146

8. Selenomethionine methanethiol-lyase (deaminating) (MAR07137)
   H2O + selenomethionine ⇌ 2-oxobutyrate + H+ + methaneselenol + NH3  (cytosol)
   Genes: V3C99_012146

9. S-Adenosyl-L-methionine:thiol S-methyltransferase (MAR07140)
   H+ + SAH + se-methyl-L-selenocysteine ⇌ SAM + selenocysteine  (cytosol)

10. L-Serine hydro-lyase (adding homocysteine) (MAR07135)
   H2O + selenocystathionine → selenohomocysteine + serine  (cytosol)
   Genes: V3C99_015269

11. Se-Adenosylselenohomocysteine hydrolase (MAR07136)
   H2O + se-adenosyl-L-selenohomocysteine ⇌ adenosine + selenohomocysteine  (cytosol)
   Genes: V3C99_003883

12. MAR07138
   H+ + NADPH + O2 + selenomethionine → H2O + NADP+ + selenomethionine-se-oxide  (cytosol)
   Genes: V3C99_008333
   Evidence: PMID 17173378, 15037206

13. ATP:L-selenomethione S-adenosyltransferase (MAR07139)
   ATP + H2O + selenomethionine ⇌ Pi + PPi + se-adenosylselenomethionine  (cytosol)
   Genes: V3C99_009119

14. Se-methyl-L-selenocysteine methaneselenol-lyase (deaminating (MAR07141)
   H2O + se-methyl-L-selenocysteine → H+ + methaneselenol + NH3 + pyruvate  (cytosol)
   Genes: V3C99_011220

15. Selenomethionine:tRNAMet ligase (AMP-forming) (MAR07620)
   ATP + selenomethionine + tRNA(met) → AMP + PPi + selenomethionyl-tRNA(met)  (cytosol)
   Genes: V3C99_001182 or V3C99_007422

16. Methionine Synthase (MAR04011)
   5-methyl-THF + selenohomocysteine → H+ + THF + selenomethionine  (nucleus)

17. Methionine Synthase (MAR04013)
   5-methyl-THF + selenohomocysteine → H+ + selenomethionine + THF  (endoplasmic reticulum)

18. Flavin-Containing Monooxygenase (MAR04009)
   H+ + NADPH + O2 + selenomethionine → H2O + NADP+ + selenomethionine-se-oxide  (endoplasmic reticulum)
   Genes: V3C99_008333

19. MAR13083
   H+ + hypotaurine + NADH + O2 → H2O + NAD+ + taurine  (cytosol)
   Genes: V3C99_008333
   Evidence: PMID 32156684

Genes: V3C99_009343, V3C99_001116, V3C99_009732, V3C99_009248, V3C99_011220, V3C99_012146, V3C99_015269, V3C99_003883, V3C99_008333, V3C99_009119, V3C99_001182, V3C99_007422